Cell wall organisation > lignin > monolignol biosynthesis > Cyt-P450 hydroxylase electron supply
Quercus lobata, MapMan bin assignment (PLAZA 5.0)

Identifier: 21.6.1.10
Parent bin: Cell wall organisation > lignin > monolignol biosynthesis
Child terms with annotated genes: Cell wall organisation > lignin > monolignol biosynthesis > Cyt-P450 hydroxylase electron supply > NADPH:cytochrome P450 reductase (CPR) (2)

Cell wall organisation > lignin > monolignol biosynthesis > Cyt-P450 hydroxylase electron supply > NADPH:cytochrome P450 reductase (CPR) (2):
ATR1, LOC115977432
